Selenocysteinyl-tRNA(Sec) biosynthesis in Streptomyces afghaniensis 772

Class: Aminoacyl-tRNA biosynthesis. Proteins placed by automatic annotation (unreviewed entries).

Sub-pathway: L-seryl-tRNA(Sec) from L-serine and tRNA(Sec)
Step 1 of 1: serine--tRNA ligase (EC 6.1.1.11). Genes: serS (STAFG_5435, S4MPJ4)
  tRNA(Sec) + L-serine + ATP = L-seryl-tRNA(Sec) + AMP + diphosphate + H(+) [RHEA:42580]
  tRNA(Ser) + L-serine + ATP = L-seryl-tRNA(Ser) + AMP + diphosphate + H(+) [RHEA:12292]
